Pathway: Peptidoglycan biosynthesis - Halobacillus amylolyticus
KEGG pathway hamy00550
Organism: Halobacillus amylolyticus (Prokaryotes > Bacteria > Bacilli > Halobacillus)
Genes are placed on KEGG's reference pathway by orthology. The organism may not use every step.
Class: Metabolism > Glycan biosynthesis and metabolism

## Reactions
* UDP-N-acetyl-alpha-D-glucosamine => UDP-N-acetyl-3-(1-carboxyvinyl)-D-glucosamine. Phosphoenolpyruvate + UDP-N-acetyl-alpha-D-glucosamine <=> UDP-N-acetyl-3-(1-carboxyvinyl)-D-glucosamine + Orthophosphate (R00660, EC 2.5.1.7). Catalysed by UDP-N-acetylglucosamine 1-carboxyvinyltransferase: MUO15_16790, murA (MUO15_16950).
* UDP-N-acetyl-3-(1-carboxyvinyl)-D-glucosamine => UDP-N-acetylmuramate. UDP-N-acetylmuramate + NAD+ <=> UDP-N-acetyl-3-(1-carboxyvinyl)-D-glucosamine + NADH + H+ (R03191, EC 1.3.1.98). Catalysed by UDP-N-acetylmuramate dehydrogenase: murB (MUO15_19700).
* UDP-N-acetylmuramate => UDP-N-acetylmuramoyl-L-alanine. ATP + UDP-N-acetylmuramate + L-Alanine <=> ADP + Orthophosphate + UDP-N-acetylmuramoyl-L-alanine (R03193, EC 6.3.2.8). Catalysed by UDP-N-acetylmuramate--alanine ligase: murC (MUO15_20505).
* UDP-N-acetylmuramoyl-L-alanyl-gamma-D-glutamyl-L-lysine + D-Alanyl-D-alanine => UDPMurNAc(oyl-L-Ala-D-gamma-Glu-L-Lys-D-Ala-D-Ala). ATP + UDP-N-acetylmuramoyl-L-alanyl-gamma-D-glutamyl-L-lysine + D-Alanyl-D-alanine <=> ADP + Orthophosphate + UDPMurNAc(oyl-L-Ala-D-gamma-Glu-L-Lys-D-Ala-D-Ala) (R04573, EC 6.3.2.10). Catalysed by UDP-N-acetylmuramoyl-tripeptide--D-alanyl-D-alanine ligase: MUO15_05320.
* MurAc(oyl-L-Ala-D-gamma-Glu-L-Lys-D-Ala-D-Ala)-diphospho-undecaprenol => Undecaprenyl-diphospho-N-acetylmuramoyl-(N-acetylglucosamine)-L-alanyl-gamma-D-glutamyl-L-lysyl-D-alanyl-D-alanine. MurAc(oyl-L-Ala-D-gamma-Glu-L-Lys-D-Ala-D-Ala)-diphospho-undecaprenol + UDP-N-acetyl-alpha-D-glucosamine <=> Undecaprenyl-diphospho-N-acetylmuramoyl-(N-acetylglucosamine)-L-alanyl-gamma-D-glutamyl-L-lysyl-D-alanyl-D-alanine + UDP (R05662, EC 2.4.1.227). Catalysed by UDP-N-acetylglucosamine--N-acetylmuramyl-(pentapeptide) pyrophosphoryl-undecaprenol N-acetylglucosamine transferase: MUO15_07330.
* UDP-N-acetylmuramoyl-L-alanyl-D-glutamate => UDP-N-acetylmuramoyl-L-alanyl-gamma-D-glutamyl-meso-2,6-diaminopimelate. ATP + UDP-N-acetylmuramoyl-L-alanyl-D-glutamate + meso-2,6-Diaminoheptanedioate <=> ADP + Orthophosphate + UDP-N-acetylmuramoyl-L-alanyl-gamma-D-glutamyl-meso-2,6-diaminopimelate (R02788, EC 6.3.2.13). Catalysed by UDP-N-acetylmuramoyl-L-alanyl-D-glutamate--2,6-diaminopimelate ligase: MUO15_00435, MUO15_05325, MUO15_12235, MUO15_12645, MUO15_12655.
* UDP-N-acetylmuramoyl-L-alanyl-gamma-D-glutamyl-meso-2,6-diaminopimelate + D-Alanyl-D-alanine => UDP-N-acetylmuramoyl-L-alanyl-D-glutamyl-6-carboxy-L-lysyl-D-alanyl-D-alanine. ATP + UDP-N-acetylmuramoyl-L-alanyl-gamma-D-glutamyl-meso-2,6-diaminopimelate + D-Alanyl-D-alanine <=> ADP + Orthophosphate + UDP-N-acetylmuramoyl-L-alanyl-D-glutamyl-6-carboxy-L-lysyl-D-alanyl-D-alanine (R04617, EC 6.3.2.10). Catalysed by UDP-N-acetylmuramoyl-tripeptide--D-alanyl-D-alanine ligase: MUO15_05320.
* Undecaprenyl-diphospho-N-acetylmuramoyl-L-alanyl-D-glutamyl-meso-2,6-diaminopimeloyl-D-alanyl-D-alanine => Undecaprenyl-diphospho-N-acetylmuramoyl-(N-acetylglucosamine)-L-alanyl-D-glutamyl-meso-2,6-diaminopimeloyl-D-alanyl-D-alanine. Undecaprenyl-diphospho-N-acetylmuramoyl-L-alanyl-D-glutamyl-meso-2,6-diaminopimeloyl-D-alanyl-D-alanine + UDP-N-acetyl-alpha-D-glucosamine <=> Undecaprenyl-diphospho-N-acetylmuramoyl-(N-acetylglucosamine)-L-alanyl-D-glutamyl-meso-2,6-diaminopimeloyl-D-alanyl-D-alanine + UDP (R05032, EC 2.4.1.227). Catalysed by UDP-N-acetylglucosamine--N-acetylmuramyl-(pentapeptide) pyrophosphoryl-undecaprenol N-acetylglucosamine transferase: MUO15_07330.
* UDP-N-acetyl-3-(1-carboxyvinyl)-D-glucosamine => UDP-N-acetylmuramate. UDP-N-acetylmuramate + NADP+ <=> UDP-N-acetyl-3-(1-carboxyvinyl)-D-glucosamine + NADPH + H+ (R03192, EC 1.3.1.98). Catalysed by UDP-N-acetylmuramate dehydrogenase: murB.
* D-Alanine <=> D-Alanyl-D-alanine. ATP + 2 D-Alanine <=> ADP + Orthophosphate + D-Alanyl-D-alanine (R01150, EC 6.3.2.4). Catalysed by D-alanine-D-alanine ligase: MUO15_02670, ddlA (MUO15_07185).
* di-trans,poly-cis-Undecaprenol => di-trans,poly-cis-Undecaprenyl phosphate. ATP + di-trans,poly-cis-Undecaprenol <=> ADP + di-trans,poly-cis-Undecaprenyl phosphate (R05626, EC 2.7.1.66). Catalysed by undecaprenol kinase: MUO15_01695.
* trans,trans-Farnesyl diphosphate => di-trans,poly-cis-Undecaprenyl diphosphate. trans,trans-Farnesyl diphosphate + 8 Isopentenyl diphosphate <=> di-trans,poly-cis-Undecaprenyl diphosphate + 8 Diphosphate (R06447, EC 2.5.1.31). Catalysed by undecaprenyl diphosphate synthase: MUO15_04040.
* di-trans,poly-cis-Undecaprenyl diphosphate => di-trans,poly-cis-Undecaprenyl phosphate. di-trans,poly-cis-Undecaprenyl diphosphate + H2O <=> di-trans,poly-cis-Undecaprenyl phosphate + Orthophosphate (R05627, EC 3.6.1.27). Catalysed by undecaprenyl-diphosphatase: MUO15_06555, MUO15_13360.

## Other genes on the map
* MUO15_02960: PBP1A family penicillin-binding protein [K05366; EC 2.4.99.28, 3.4.16.4]
* MUO15_06815: PBP1A family penicillin-binding protein [K12555; EC 2.4.99.28, 3.4.16.4]
* MUO15_16675: penicillin-binding protein [K21464; EC 2.4.99.28, 3.4.16.4]
* ftsW (MUO15_05510): putative lipid II flippase FtsW [K03588; EC 2.4.99.28]
* MUO15_05335: penicillin-binding protein [K08724]
* MUO15_01850: penicillin-binding protein 2 [K21465]
* MUO15_00440: D-alanyl-D-alanine carboxypeptidase [K07258; EC 3.4.16.4]
* MUO15_02435: D-alanyl-D-alanine carboxypeptidase [K07258; EC 3.4.16.4]
* MUO15_02545: D-alanyl-D-alanine carboxypeptidase [K07258; EC 3.4.16.4]
* MUO15_14020: D-alanyl-D-alanine carboxypeptidase [K07258; EC 3.4.16.4]
* MUO15_19305: D-alanyl-D-alanine carboxypeptidase [K07258; EC 3.4.16.4]
* MUO15_21390: D-alanyl-D-alanine carboxypeptidase [K07258; EC 3.4.16.4]
* MUO15_07035: M15 family metallopeptidase [K07260; EC 3.4.17.14]
* MUO15_20560: penicillin-binding protein [K03693]
